Riboflavin metabolism - Sphingomonas xanthus
KEGG pathway sxa00740
Organism: Sphingomonas xanthus (Prokaryotes > Bacteria > Alphaproteobacteria > Sphingomonas)
The steps and any description are KEGG's general ones. This genome's genes are matched to them by orthology.
Class: Metabolism > Metabolism of cofactors and vitamins

## Riboflavin biosynthesis, plants and bacteria, GTP => riboflavin/FMN/FAD (module M00125, partly present)
Step 1: GTP => 2,5-Diamino-6-(5-phospho-D-ribosylamino)pyrimidin-4(3H)-one. GTP + 4 H2O <=> Formate + 2,5-Diamino-6-(5-phospho-D-ribosylamino)pyrimidin-4(3H)-one + 2 Orthophosphate (R00425, EC 3.5.4.25). Catalysed by GTP cyclohydrolase II: ribA (FMM02_05900); 3,4-dihydroxy 2-butanone 4-phosphate synthase / GTP cyclohydrolase II: ribB (FMM02_06195).
Step 2: 2,5-Diamino-6-(5-phospho-D-ribosylamino)pyrimidin-4(3H)-one => 5-Amino-6-(5'-phosphoribosylamino)uracil. 2,5-Diamino-6-(5-phospho-D-ribosylamino)pyrimidin-4(3H)-one + H2O <=> 5-Amino-6-(5'-phosphoribosylamino)uracil + Ammonia (R03459, EC 3.5.4.26). Catalysed by diaminohydroxyphosphoribosylaminopyrimidine deaminase / 5-amino-6-(5-phosphoribosylamino)uracil reductase: ribD (FMM02_06160).
Step 3: 5-Amino-6-(5'-phosphoribosylamino)uracil => 5-Amino-6-(5'-phospho-D-ribitylamino)uracil. 5-Amino-6-(5'-phospho-D-ribitylamino)uracil + NADP+ <=> 5-Amino-6-(5'-phosphoribosylamino)uracil + NADPH + H+ (R03458, EC 1.1.1.193). Catalysed by diaminohydroxyphosphoribosylaminopyrimidine deaminase / 5-amino-6-(5-phosphoribosylamino)uracil reductase: ribD.
Step 4: 5-Amino-6-(5'-phospho-D-ribitylamino)uracil => 5-Amino-6-(1-D-ribitylamino)uracil. Reaction R07280. No gene is listed for this step.
Step 5: New starting compound: D-Ribulose 5-phosphate => L-3,4-Dihydroxybutan-2-one 4-phosphate. D-Ribulose 5-phosphate <=> L-3,4-Dihydroxybutan-2-one 4-phosphate + Formate (R07281, EC 4.1.99.12). Catalysed by 3,4-dihydroxy 2-butanone 4-phosphate synthase / GTP cyclohydrolase II: ribB.
Step 6: 5-Amino-6-(1-D-ribitylamino)uracil + L-3,4-Dihydroxybutan-2-one 4-phosphate => 6,7-Dimethyl-8-(D-ribityl)lumazine. 5-Amino-6-(1-D-ribitylamino)uracil + L-3,4-Dihydroxybutan-2-one 4-phosphate <=> 6,7-Dimethyl-8-(D-ribityl)lumazine + 2 H2O + Orthophosphate (R04457, EC 2.5.1.78). Catalysed by 6,7-dimethyl-8-ribityllumazine synthase: FMM02_06200.
Step 7: 6,7-Dimethyl-8-(D-ribityl)lumazine => Riboflavin. 2 6,7-Dimethyl-8-(D-ribityl)lumazine <=> Riboflavin + 5-Amino-6-(1-D-ribitylamino)uracil (R00066, EC 2.5.1.9). Catalysed by riboflavin synthase: FMM02_06155.
Step 8: Riboflavin => FMN. ATP + Riboflavin <=> ADP + FMN (R00549, EC 2.7.1.26). Catalysed by riboflavin kinase / FMN adenylyltransferase: FMM02_03935.
Step 9: FMN => FAD. ATP + FMN <=> Diphosphate + FAD (R00161, EC 2.7.7.2). Catalysed by riboflavin kinase / FMN adenylyltransferase: FMM02_03935.

## Further reactions
Dimethylallyl diphosphate => Dimethylallyl phosphate. Dimethylallyl diphosphate + H2O <=> Dimethylallyl phosphate + Orthophosphate (R12896, EC 3.6.1.-). Catalysed by ADP-ribose diphosphatase: FMM02_08910.
